Clusters of the STRING functional association network
Organism: Eucalyptus grandis

Chloroplast RNA modification, and PPR repeat: EUGRSUZ_K03302, EUGRSUZ_H04330, EUGRSUZ_G03180, EUGRSUZ_E02818, EUGRSUZ_D00875, EUGRSUZ_D02308, EUGRSUZ_C03774, EUGRSUZ_C03771, EUGRSUZ_B02149, EUGRSUZ_A00830, EUGRSUZ_A00840, EUGRSUZ_A00817, EUGRSUZ_A00838
Chloroplast RNA modification, and PPR repeat: EUGRSUZ_H04330, EUGRSUZ_D00875, EUGRSUZ_C03774, EUGRSUZ_C03771, EUGRSUZ_B02149, EUGRSUZ_A00840
Mitochondrial RNA processing, and PPR repeat: EUGRSUZ_K03302, EUGRSUZ_G03180, EUGRSUZ_E02818, EUGRSUZ_D02308, EUGRSUZ_A00830, EUGRSUZ_A00838
Mixed, incl. Peptidyl-tRNA hydrolase, and Pentacotripeptide-repeat region of PRORP: EUGRSUZ_J00558, EUGRSUZ_D00181, EUGRSUZ_C01521, EUGRSUZ_B03651, EUGRSUZ_A00836, EUGRSUZ_A00809, EUGRSUZ_A00796
DYW domain, and PPR repeat: EUGRSUZ_K00442, EUGRSUZ_H00073, EUGRSUZ_E02170, EUGRSUZ_E02242, EUGRSUZ_A00848
Mixed, incl. Gamma-tubulin complex, and DYW family of nucleic acid deaminases: EUGRSUZ_L00865, A0A058ZWG2, EUGRSUZ_K00350, EUGRSUZ_L00289, EUGRSUZ_K00335, EUGRSUZ_K00446, EUGRSUZ_K00849, EUGRSUZ_K01650, EUGRSUZ_K01849, EUGRSUZ_K03489, EUGRSUZ_K03189, EUGRSUZ_J01326, EUGRSUZ_J01726, EUGRSUZ_J02123, EUGRSUZ_J03132, EUGRSUZ_I02411, EUGRSUZ_H01286, EUGRSUZ_H01117, A0A059AYJ8, EUGRSUZ_H03459, EUGRSUZ_H03884, EUGRSUZ_H04334, EUGRSUZ_H04255, EUGRSUZ_G01907, EUGRSUZ_F01709, EUGRSUZ_F02379, A0A059BVA1, EUGRSUZ_E00075, EUGRSUZ_E00316, EUGRSUZ_E00689, EUGRSUZ_E00923, EUGRSUZ_E00741, EUGRSUZ_E02313, EUGRSUZ_E02200, EUGRSUZ_E02250, A0A059C662, A0A059C6S0, EUGRSUZ_E02912, EUGRSUZ_E02925, EUGRSUZ_E03597, EUGRSUZ_E04230, EUGRSUZ_C00595, EUGRSUZ_C00889, EUGRSUZ_C00885, EUGRSUZ_C01127, EUGRSUZ_C02304, A0A059CRU6, A0A059CSD6, EUGRSUZ_B00557, EUGRSUZ_B01438, EUGRSUZ_B01822, EUGRSUZ_B03796, EUGRSUZ_B03795, EUGRSUZ_A01980, EUGRSUZ_A02405
Mixed, incl. Gamma-tubulin complex, and DYW family of nucleic acid deaminases: EUGRSUZ_L00865, A0A058ZWG2, EUGRSUZ_K00350, EUGRSUZ_L00289, EUGRSUZ_K00335, EUGRSUZ_K00446, EUGRSUZ_K00849, EUGRSUZ_K01650, EUGRSUZ_K01849, EUGRSUZ_K03489, EUGRSUZ_K03189, EUGRSUZ_J01326, EUGRSUZ_J01726, EUGRSUZ_J02123, EUGRSUZ_I02411, EUGRSUZ_H01286, EUGRSUZ_H01117, A0A059AYJ8, EUGRSUZ_H03459, EUGRSUZ_H04334, EUGRSUZ_H04255, EUGRSUZ_F01709, EUGRSUZ_F02379, A0A059BVA1, EUGRSUZ_E00075, EUGRSUZ_E00689, EUGRSUZ_E00923, EUGRSUZ_E00741, EUGRSUZ_E02200, EUGRSUZ_E02250, A0A059C662, A0A059C6S0, EUGRSUZ_E02912, EUGRSUZ_E02925, EUGRSUZ_E03597, EUGRSUZ_C00595, EUGRSUZ_C00889, EUGRSUZ_C00885, EUGRSUZ_C01127, EUGRSUZ_B00557, EUGRSUZ_B01438, EUGRSUZ_B01822, EUGRSUZ_B03796, EUGRSUZ_B03795, EUGRSUZ_A01980, EUGRSUZ_A02405
Gamma-tubulin complex, and DYW family of nucleic acid deaminases: EUGRSUZ_L00865, A0A058ZWG2, EUGRSUZ_K00350, EUGRSUZ_L00289, EUGRSUZ_K00335, EUGRSUZ_K00446, EUGRSUZ_K00849, EUGRSUZ_K01650, EUGRSUZ_K01849, EUGRSUZ_K03489, EUGRSUZ_K03189, EUGRSUZ_J01326, EUGRSUZ_J01726, EUGRSUZ_J02123, EUGRSUZ_I02411, EUGRSUZ_H01286, EUGRSUZ_H01117, A0A059AYJ8, EUGRSUZ_H04255, EUGRSUZ_F01709, EUGRSUZ_F02379, A0A059BVA1, EUGRSUZ_E00075, EUGRSUZ_E00689, EUGRSUZ_E00923, EUGRSUZ_E00741, EUGRSUZ_E02200, EUGRSUZ_E02250, A0A059C662, A0A059C6S0, EUGRSUZ_E02912, EUGRSUZ_E02925, EUGRSUZ_C00595, EUGRSUZ_C00889, EUGRSUZ_C01127, EUGRSUZ_B00557, EUGRSUZ_B01438, EUGRSUZ_B01822, EUGRSUZ_B03796, EUGRSUZ_B03795, EUGRSUZ_A02405
Mixed, incl. Gamma-tubulin complex, and Polycistronic mRNA processing: EUGRSUZ_L00865, EUGRSUZ_L00289, EUGRSUZ_K00849, EUGRSUZ_K01650, EUGRSUZ_K01849, EUGRSUZ_K03489, EUGRSUZ_K03189, EUGRSUZ_J01326, EUGRSUZ_J01726, EUGRSUZ_J02123, EUGRSUZ_I02411, EUGRSUZ_H01117, A0A059AYJ8, EUGRSUZ_F01709, EUGRSUZ_F02379, A0A059BVA1, EUGRSUZ_E00075, EUGRSUZ_E00689, EUGRSUZ_E00923, EUGRSUZ_E00741, A0A059C662, A0A059C6S0, EUGRSUZ_E02925, EUGRSUZ_C00595, EUGRSUZ_C00889, EUGRSUZ_C01127, EUGRSUZ_B01438, EUGRSUZ_B01822, EUGRSUZ_B03796, EUGRSUZ_B03795, EUGRSUZ_A02405
Mixed, incl. Gamma-tubulin complex, and Regulation of phragmoplast microtubule organization: EUGRSUZ_L00865, EUGRSUZ_L00289, EUGRSUZ_K00849, EUGRSUZ_K01650, EUGRSUZ_K01849, EUGRSUZ_K03489, EUGRSUZ_J01326, EUGRSUZ_J02123, EUGRSUZ_I02411, EUGRSUZ_H01117, EUGRSUZ_F01709, EUGRSUZ_F02379, A0A059BVA1, EUGRSUZ_E00075, A0A059C662, A0A059C6S0, EUGRSUZ_E02925, EUGRSUZ_C00889, EUGRSUZ_C01127, EUGRSUZ_B01438, EUGRSUZ_B03796, EUGRSUZ_B03795, EUGRSUZ_A02405
Gamma-tubulin complex, and Regulation of phragmoplast microtubule organization: EUGRSUZ_L00289, EUGRSUZ_K01650, EUGRSUZ_K01849, EUGRSUZ_K03489, EUGRSUZ_J02123, EUGRSUZ_I02411, EUGRSUZ_F01709, EUGRSUZ_F02379, EUGRSUZ_E00075, EUGRSUZ_C00889, EUGRSUZ_C01127, EUGRSUZ_B01438, EUGRSUZ_B03796, EUGRSUZ_B03795, EUGRSUZ_A02405
Gamma-tubulin complex: EUGRSUZ_K01650, EUGRSUZ_K01849, EUGRSUZ_K03489, EUGRSUZ_J02123, EUGRSUZ_I02411, EUGRSUZ_F02379, EUGRSUZ_E00075, EUGRSUZ_B01438, EUGRSUZ_B03796, EUGRSUZ_B03795
Gamma tubulin complex component, C-terminal: EUGRSUZ_K01849, EUGRSUZ_K03489, EUGRSUZ_F02379, EUGRSUZ_E00075, EUGRSUZ_B01438
DYW domain, and E motif: EUGRSUZ_L00865, EUGRSUZ_K00849, EUGRSUZ_J01326, A0A059BVA1, A0A059C662, A0A059C6S0, EUGRSUZ_E02925
Mixed, incl. Polycistronic mRNA processing, and Pentacotripeptide-repeat region of PRORP: EUGRSUZ_K03189, EUGRSUZ_J01726, EUGRSUZ_E00689, EUGRSUZ_E00923, EUGRSUZ_E00741, EUGRSUZ_C00595, EUGRSUZ_B01822
IPP transferase, and GTPase HflX: EUGRSUZ_K03385, EUGRSUZ_J00446, EUGRSUZ_I01900, EUGRSUZ_I01905, EUGRSUZ_H02336, EUGRSUZ_F01210, EUGRSUZ_F01859, EUGRSUZ_E00582, EUGRSUZ_C02323, EUGRSUZ_C02688, EUGRSUZ_C02668, EUGRSUZ_C02289, EUGRSUZ_C02294, EUGRSUZ_C02690, EUGRSUZ_C02674
Response to glucose, and DYW domain: A0A058ZWG2, EUGRSUZ_H01286, EUGRSUZ_E02200, EUGRSUZ_E02250, EUGRSUZ_B00557
Pentatricopeptide repeat-containing protein At4g14850-like, plant, and Pentatricopeptide repeat domain: EUGRSUZ_J03132, EUGRSUZ_H03884, EUGRSUZ_G01907, EUGRSUZ_E04230, EUGRSUZ_C02304, A0A059CRU6, A0A059CSD6
IPP transferase, and GTPase HflX: EUGRSUZ_K03385, EUGRSUZ_J00446, EUGRSUZ_H02336, EUGRSUZ_F01210, EUGRSUZ_F01859, EUGRSUZ_E00582, EUGRSUZ_C02688, EUGRSUZ_C02668, EUGRSUZ_C02690, EUGRSUZ_C02674
Pentatricopeptide repeat-containing protein At4g14850-like, plant, and Pentatricopeptide repeat domain: A0A058ZTL7, EUGRSUZ_K00103, EUGRSUZ_H01933, EUGRSUZ_H05146, EUGRSUZ_F02747, EUGRSUZ_E03060, EUGRSUZ_C01788
mRNA modification, and PPR repeat: EUGRSUZ_F01405, EUGRSUZ_F03326, EUGRSUZ_E03338, EUGRSUZ_D00628, EUGRSUZ_C03659, EUGRSUZ_B01148, EUGRSUZ_B03402
Mixed, incl. Pentacotripeptide-repeat region of PRORP, and Mitochondrial mRNA modification: EUGRSUZ_J01347, EUGRSUZ_H03429, EUGRSUZ_E01791, EUGRSUZ_E01806, EUGRSUZ_D00714, EUGRSUZ_C02882
GTPase HflX, and IPP transferase: EUGRSUZ_J00446, EUGRSUZ_H02336, EUGRSUZ_F01210, EUGRSUZ_F01859, EUGRSUZ_C02690
Mixed, incl. Plastid translation, and Glycosyl hydrolases family 9, Asp/Glu active sites: EUGRSUZ_J02268, EUGRSUZ_I01993, EUGRSUZ_E02253, EUGRSUZ_D01810, EUGRSUZ_C04152
Mixed, incl. PPR repeat, and Pentatricopeptide repeat-containing protein BIR6-like: EUGRSUZ_L02057, A0A058ZX99, EUGRSUZ_K01090, EUGRSUZ_K01973, EUGRSUZ_K02275, EUGRSUZ_K03543, EUGRSUZ_J01442, EUGRSUZ_J02477, EUGRSUZ_J02479, EUGRSUZ_I00314, EUGRSUZ_I01233, EUGRSUZ_I02272, EUGRSUZ_H00033, EUGRSUZ_H01683, A0A059B0E2, EUGRSUZ_H02437, EUGRSUZ_G00976, EUGRSUZ_G00971, EUGRSUZ_G00972, EUGRSUZ_G02199, EUGRSUZ_G01771, EUGRSUZ_G03408, EUGRSUZ_F01165, EUGRSUZ_F02767, EUGRSUZ_F02971, EUGRSUZ_F03427, EUGRSUZ_F03934, EUGRSUZ_F04108, EUGRSUZ_E00027, EUGRSUZ_E02129, EUGRSUZ_E02462, A0A059C620, EUGRSUZ_E04079, EUGRSUZ_E04085, EUGRSUZ_C01163, EUGRSUZ_C02447, EUGRSUZ_C02122, EUGRSUZ_C04257, EUGRSUZ_B00510, EUGRSUZ_A00833, EUGRSUZ_A02069, EUGRSUZ_A02234, EUGRSUZ_A02520
Mixed, incl. PPR repeat, and Pentatricopeptide repeat-containing protein BIR6-like: EUGRSUZ_L02057, A0A058ZX99, EUGRSUZ_K01090, EUGRSUZ_K01973, EUGRSUZ_K02275, EUGRSUZ_K03543, EUGRSUZ_J01442, EUGRSUZ_J02477, EUGRSUZ_J02479, EUGRSUZ_H01683, A0A059B0E2, EUGRSUZ_H02437, EUGRSUZ_G00976, EUGRSUZ_G00971, EUGRSUZ_G00972, EUGRSUZ_G02199, EUGRSUZ_G01771, EUGRSUZ_G03408, EUGRSUZ_F01165, EUGRSUZ_F02767, EUGRSUZ_F03934, EUGRSUZ_F04108, EUGRSUZ_E00027, EUGRSUZ_E02129, A0A059C620, EUGRSUZ_E04079, EUGRSUZ_E04085, EUGRSUZ_C01163, EUGRSUZ_C02447, EUGRSUZ_C02122, EUGRSUZ_B00510, EUGRSUZ_A02069, EUGRSUZ_A02234, EUGRSUZ_A02520
PPR repeat, and Pentatricopeptide repeat-containing protein BIR6-like: EUGRSUZ_L02057, A0A058ZX99, EUGRSUZ_K01973, EUGRSUZ_J01442, EUGRSUZ_H02437, EUGRSUZ_G00976, EUGRSUZ_G00971, EUGRSUZ_G00972, EUGRSUZ_G02199, EUGRSUZ_G01771, EUGRSUZ_G03408, EUGRSUZ_F02767, EUGRSUZ_F04108, EUGRSUZ_E00027, EUGRSUZ_E02129, A0A059C620, EUGRSUZ_E04079, EUGRSUZ_E04085, EUGRSUZ_C02447, EUGRSUZ_A02069, EUGRSUZ_A02234
Pentatricopeptide repeat-containing protein BIR6-like, and PPR repeat: EUGRSUZ_L02057, A0A058ZX99, EUGRSUZ_K01973, EUGRSUZ_J01442, EUGRSUZ_G00976, EUGRSUZ_G00971, EUGRSUZ_G00972, EUGRSUZ_G01771, EUGRSUZ_F02767, EUGRSUZ_E00027, EUGRSUZ_E02129, A0A059C620, EUGRSUZ_E04079, EUGRSUZ_E04085, EUGRSUZ_A02069, EUGRSUZ_A02234
Mostly uncharacterized, incl. Pentatricopeptide repeat-containing protein BIR6-like, and Mitochondrial mRNA modification: EUGRSUZ_L02057, EUGRSUZ_K01973, EUGRSUZ_J01442, EUGRSUZ_G00976, EUGRSUZ_G00971, EUGRSUZ_G00972, EUGRSUZ_E02129, A0A059C620, EUGRSUZ_E04085, EUGRSUZ_A02069, EUGRSUZ_A02234
Mixed, incl. Pentatricopeptide repeat-containing protein BIR6-like, and Mitochondrial mRNA modification: EUGRSUZ_L02057, EUGRSUZ_J01442, EUGRSUZ_G00976, EUGRSUZ_G00972, A0A059C620, EUGRSUZ_A02234
PPR repeat: A0A058ZX99, EUGRSUZ_G01771, EUGRSUZ_F02767, EUGRSUZ_E00027, EUGRSUZ_E04079
Mixed, incl. NuA4 histone acetyltransferase complex, and Pentacotripeptide-repeat region of PRORP: EUGRSUZ_H02437, EUGRSUZ_G02199, EUGRSUZ_G03408, EUGRSUZ_F04108, EUGRSUZ_C02447
Mostly uncharacterized, incl. Mitochondrial RNA processing, and Chloroplast RNA modification: EUGRSUZ_K01090, EUGRSUZ_K02275, EUGRSUZ_K03543, EUGRSUZ_J02477, EUGRSUZ_J02479, EUGRSUZ_H01683, A0A059B0E2, EUGRSUZ_F01165, EUGRSUZ_F03934, EUGRSUZ_C01163, EUGRSUZ_C02122, EUGRSUZ_B00510, EUGRSUZ_A02520
Mitochondrial RNA processing, and E motif: EUGRSUZ_K02275, EUGRSUZ_J02477, EUGRSUZ_J02479, A0A059B0E2, EUGRSUZ_F01165, EUGRSUZ_F03934, EUGRSUZ_C02122
Mixed, incl. E+ motif, and Pentacotripeptide-repeat region of PRORP: EUGRSUZ_I02272, EUGRSUZ_H00033, EUGRSUZ_F02971, EUGRSUZ_E02462, EUGRSUZ_A00833
Mixed, incl. Pentatricopeptide repeat-containing protein PPR5-like, and Golgi transport complex: EUGRSUZ_K02161, EUGRSUZ_G03360, EUGRSUZ_B01359, A0A059DHN4, EUGRSUZ_A02156
DYW domain, and Pentatricopeptide repeat domain: EUGRSUZ_H04751, EUGRSUZ_G01955, EUGRSUZ_E02317, EUGRSUZ_D01216, EUGRSUZ_C01131
Mixed, incl. O-acyltransferase WSD1, C-terminal, and Response to glucose: EUGRSUZ_L00866, EUGRSUZ_K00600, EUGRSUZ_H03307, EUGRSUZ_E03144, EUGRSUZ_A00111
E+ motif, and Embryo development ending in seed dormancy: EUGRSUZ_K02412, EUGRSUZ_I02789, EUGRSUZ_H02347, EUGRSUZ_G01044, EUGRSUZ_C01762
Mostly uncharacterized, incl. Group II intron splicing, and Nonaspanin (TM9SF): EUGRSUZ_L01367, A0A058ZW41, EUGRSUZ_K01353, EUGRSUZ_K01327, EUGRSUZ_K00937, EUGRSUZ_K02788, EUGRSUZ_K03547, EUGRSUZ_J00784, EUGRSUZ_J01069, EUGRSUZ_J01723, EUGRSUZ_I02743, EUGRSUZ_H00915, EUGRSUZ_H02967, A0A059B758, EUGRSUZ_G01561, EUGRSUZ_G01976, EUGRSUZ_G02286, EUGRSUZ_G02652, EUGRSUZ_F03084, EUGRSUZ_F04091, EUGRSUZ_E01500, EUGRSUZ_D01519, EUGRSUZ_C02875, EUGRSUZ_C03558, EUGRSUZ_B00333, EUGRSUZ_B00331, EUGRSUZ_B01423, EUGRSUZ_B01422, EUGRSUZ_B03852
